Nitrogen metabolism - Cupriavidus oxalaticus
KEGG pathway cox00910
Organism: Cupriavidus oxalaticus (Prokaryotes > Bacteria > Betaproteobacteria > Cupriavidus)
Projected from a reference pathway through KEGG orthologs, so not all of it need apply to this organism.
Class: Metabolism > Energy metabolism

The biological process of the nitrogen cycle is a complex interplay among different microorganisms catalyzing different reactions, where nitrogen is found in various oxidation states ranging from +5 in nitrate to -3 in ammonia. The core nitrogen cycle involves four reduction pathways and two oxidation pathways. Nitrogen fixation is the process of reducing atmospheric molecular nitrogen to ammonia, a biologically useful reduced form incorporated into amino acids and other vital compounds. The ability of fixing atmospheric nitrogen by the nitrogenase enzyme complex is present in restricted prokaryotes (diazotrophs). The other reduction pathways are assimilatory nitrate reduction and dissimilatory nitrate reduction both for conversion to ammonia, and denitrification. Denitrification is a respiration in which nitrate or nitrite is reduced as a terminal electron acceptor under low oxygen or anoxic conditions, producing gaseous nitrogen compounds (N2, NO and N2O) to the atmosphere. The two oxidation pathways are nitrification and anaerobic ammonium oxidation (anammox). Nitrification is the oxidation of ammonia (NH3) with oxygen into nitrite followed by the oxidation of nitrite into nitrate. The first step is performed by ammonia-oxidizing microorganisms (e.g., Nitrosomonas and Nitrosococcus) and the second step by nitrite-oxidizing microorganisms (e.g., Nitrobacter). Anammox is a biochemical process of oxidizing ammonium (NH4+) into dinitrogen gas (N2) using nitrite as an electron acceptor. It occurs in the anammoxosome, a membrane bound compartment inside the cytoplasm, of anammox bacteria (e.g., Planctomycetes).

Dissimilatory nitrate reduction, nitrate => ammonia (module M00530, complete in this genome)
1) Nitrate => Nitrite. Nitrite + Acceptor + H2O <=> Nitrate + Reduced acceptor (R00798, EC 1.7.99.-). Catalysed by nitrate reductase / nitrite oxidoreductase, alpha subunit: E0W60_04785; nitrate reductase / nitrite oxidoreductase, beta subunit: narH (E0W60_04790); assimilatory nitrate reductase catalytic subunit: E0W60_08795; nitrate reductase gamma subunit: narI (E0W60_04800); nitrate reductase (cytochrome): napA (E0W60_09055); nitrate reductase (cytochrome), electron transfer subunit: E0W60_09050. Alternatively: Nitrate + Hydroquinone <=> Nitrite + Quinone + H2O (R09497, EC 1.7.5.1). Catalysed by nitrate reductase / nitrite oxidoreductase, alpha subunit: E0W60_04785; nitrate reductase / nitrite oxidoreductase, beta subunit: narH; nitrate reductase gamma subunit: narI. Alternatively: 2 Ferrocytochrome + Nitrate <=> 2 Ferricytochrome + Nitrite + H2O (R03071, EC 1.9.6.1). Catalysed by nitrate reductase (cytochrome): napA.
2) Nitrite => Ammonia. Ammonia + 3 NAD+ + 2 H2O <=> Nitrite + 3 NADH + 3 H+ (R00787, EC 1.7.1.15, 1.7.1.4). Catalysed by nitrite reductase (NADH) large subunit: nirB (E0W60_08810); nitrite reductase (NADH) small subunit: nirD (E0W60_08805); nitrite reductase [NAD(P)H] large subunit: E0W60_08800.

Denitrification, nitrate => nitrogen (module M00529, partly present)
1) Nitrate <=> Nitrite. Reaction R00798 (E0W60_04785, narH, E0W60_08795, narI, napA, E0W60_09050), as in step 1 of module M00530.
  Alternative to step 1: Nitrate => Nitrite. Reaction R03071 (napA), as in step 1 of module M00530.
2) Nitrite => Nitric oxide. Nitric oxide + H2O + Ferricytochrome c <=> Nitrite + Ferrocytochrome c + H+ (R00783, EC 1.7.2.1). Catalysed by nitrite reductase (NO-forming) / hydroxylamine reductase: E0W60_04835. Alternatively: Nitric oxide + H2O + Oxidized azurin <=> Nitrite + Reduced azurin + H+ (R00785, EC 1.7.2.1). Catalysed by nitrite reductase (NO-forming) / hydroxylamine reductase: E0W60_04835.
3) Nitric oxide => Nitrous oxide. 2 Nitric oxide + 2 Ferrocytochrome c + 2 H+ <=> Nitrous oxide + 2 Ferricytochrome c + H2O (R00294, EC 1.7.2.5). Catalysed by nitric oxide reductase subunit B: E0W60_05160.
4) Nitrous oxide => Nitrogen. Nitrogen + 2 Ferricytochrome c + H2O <=> Nitrous oxide + 2 Ferrocytochrome c + 2 H+ (R02804, EC 1.7.2.4). Catalysed by nitrous-oxide reductase: E0W60_15830.

Further reactions
  Nitrite => Ammonia. Ammonia + 3 NADP+ + 2 H2O <=> Nitrite + 3 NADPH + 3 H+ (R00789, EC 1.7.1.4). Catalysed by nitrite reductase [NAD(P)H] large subunit: E0W60_08800.
  Ammonia => L-Glutamine. ATP + L-Glutamate + Ammonia <=> ADP + Orthophosphate + L-Glutamine (R00253, EC 6.3.1.2). Catalysed by glutamine synthetase: glnA (E0W60_00905).
  L-Glutamate <=> Ammonia. L-Glutamate + NAD+ + H2O <=> 2-Oxoglutarate + Ammonia + NADH + H+ (R00243, EC 1.4.1.2, 1.4.1.3). Catalysed by glutamate dehydrogenase (NAD(P)+): E0W60_12920; glutamate dehydrogenase: E0W60_16755.
  L-Glutamate <=> Ammonia. L-Glutamate + NADP+ + H2O <=> 2-Oxoglutarate + Ammonia + NADPH + H+ (R00248, EC 1.4.1.13, 1.4.1.3, 1.4.1.4). Catalysed by glutamate dehydrogenase (NAD(P)+): E0W60_12920; glutamate dehydrogenase (NADP+): E0W60_03275; glutamate synthase (NADPH) large chain: E0W60_26315; glutamate synthase (NADPH) small chain: E0W60_26310.
  L-Glutamine => L-Glutamate. 2 L-Glutamate + NADP+ <=> L-Glutamine + 2-Oxoglutarate + NADPH + H+ (R00114, EC 1.4.1.13). Catalysed by glutamate synthase (NADPH) large chain: E0W60_26315; glutamate synthase (NADPH) small chain: E0W60_26310.
  CO2 => HCO3-. HCO3- + H+ <=> CO2 + H2O (R10092, EC 4.2.1.1). Catalysed by carbonic anhydrase: E0W60_11445, E0W60_04810; carbonic anhydrase: E0W60_05535.
  HCO3- + Cyanate => Carbamate. Cyanate + H+ + HCO3- <=> CO2 + Carbamate (R03546, EC 4.2.1.104). Catalysed by cyanate lyase: cynS (E0W60_29880), cynS (E0W60_06265).
  Hydroxylamine => Ammonia. Ammonia + NAD+ + H2O <=> Hydroxylamine + NADH + H+ (R00143, EC 1.7.99.1). Catalysed by nitrite reductase (NO-forming) / hydroxylamine reductase: E0W60_04835.
  2-Nitropropane => Nitrite. Ethylnitronate + Oxygen + Reduced FMN <=> Acetaldehyde + Nitrite + FMN + H2O (R00025, EC 1.13.12.16). Catalysed by nitronate monooxygenase: E0W60_12050, E0W60_05200, E0W60_07090, E0W60_10590.
  Formamide => Ammonia + Formate. Formamide + H2O <=> Formate + Ammonia (R00524, EC 3.5.1.49). Catalysed by formamidase: E0W60_28255.
  Nitrile => Ammonia. Nitrile + 2 H2O <=> Carboxylate + Ammonia (R00540, EC 3.5.5.1). Catalysed by nitrilase: E0W60_03660, E0W60_33195.

Other genes on the map
  E0W60_04775: NarK/NasA family nitrate transporter [K02575]
  E0W60_04780: NarK family nitrate/nitrite MFS transporter [K02575]
  E0W60_08815: NarK family nitrate/nitrite MFS transporter [K02575]
  E0W60_12365: nitrate ABC transporter substrate-binding protein [K15576]
  ntrB (E0W60_12360): nitrate ABC transporter, permease protein [K15577]
  E0W60_12355: ABC transporter ATP-binding protein [K15578; EC 7.3.2.4]

Modules complete in this genome
  Dissimilatory nitrate reduction, nitrate => ammonia (M00530)
